Serine biosynthesis in Candidatus Saccharimonadaceae bacterium ML1

Genome GCA_030253535.1 (Other_Bacteria); 1 of 4 orthologous groups present.

- GlyA, Glycine/serine hydroxymethyltransferase (COG0112; EC 2.1.2.1): SEML1_0688 (WIO46292.1, 424 aa)
Not found in this genome: SerA (COG0111), SerC (COG1932), SerB (COG0560)
